Tetrahydrofolate biosynthesis in Cnuibacter physcomitrellae

Class: Cofactor biosynthesis. Proteins placed by automatic annotation (unreviewed entries).

Sub-pathway: 2-amino-4-hydroxy-6-hydroxymethyl-7,8-dihydropteridine diphosphate from 7,8-dihydroneopterin triphosphate
Step 3 of 4: dihydroneopterin aldolase (EC 4.1.2.25). Genes: B5808_04170 (A0A1X9LJN4)
  7,8-dihydroneopterin = 6-hydroxymethyl-7,8-dihydropterin + glycolaldehyde [RHEA:10540]
Step 4 of 4: 2-amino-4-hydroxy-6-hydroxymethyldihydropteridine diphosphokinase (EC 2.7.6.3). Genes: B5808_04175 (A0A1X9LN10)
  6-hydroxymethyl-7,8-dihydropterin + ATP = (7,8-dihydropterin-6-yl)methyl diphosphate + AMP + H(+) [RHEA:11412]

Sub-pathway: 5,6,7,8-tetrahydrofolate from 7,8-dihydrofolate
Step 1 of 1: dihydrofolate reductase (EC 1.5.1.3). Genes: B5808_04485 (A0A1X9LKU7)
  (6S)-5,6,7,8-tetrahydrofolate + NADP(+) = 7,8-dihydrofolate + NADPH + H(+) [RHEA:15009]

Not placed at a step:
Other members. Genes: B5808_07530 (A0A1X9LT48)
